Menaquinone biosynthesis in Marinicauda algicola

Class: Quinol/quinone metabolism. Proteins placed by automatic annotation (unreviewed entries).

Sub-pathway: menaquinol from 1,4-dihydroxy-2-naphthoate
Step 2 of 2: demethylmenaquinone methyltransferase (EC 2.1.1.163); 2-methoxy-6-polyprenyl-1,4-benzoquinol methylase (EC 2.1.1.201). Genes: ubiE (E5163_08520, A0A4S2H2I8)
  a 2-demethylmenaquinol + S-adenosyl-L-methionine = a menaquinol + S-adenosyl-L-homocysteine + H(+) [RHEA:42640]
  a 2-methoxy-6-(all-trans-polyprenyl)benzene-1,4-diol + S-adenosyl-L-methionine = a 5-methoxy-2-methyl-3-(all-trans-polyprenyl)benzene-1,4-diol + S-adenosyl-L-homocysteine + H(+) [RHEA:28286]
